AGORA2 Lactobacillus gasseri JV V03: Cholesterol metabolism
Organism: Lactobacillus gasseri JV V03
4 reactions and 3 genes.
Reactions are grouped by the subsystem they have in other AGORA2 strains.

1. Dimethylallyltranstransferase, EC 2.5.1.1
   Dimethylallyl diphosphate + Isopentenyl diphosphate -> Geranyl diphosphate + Diphosphate  (cytoplasm)
   Genes: unknown genes and HMPREF0514_RS04330 and unknown gene

2. Geranyltranstransferase, EC 2.5.1.10
   Geranyl diphosphate + Isopentenyl diphosphate -> Farnesyl diphosphate + Diphosphate  (cytoplasm)
   Genes: (unknown gene and HMPREF0514_RS04330 and unknown genes or HMPREF0514_RS04330

3. Farnesyltranstransferase, EC 2.5.1.29
   Farnesyl diphosphate + Isopentenyl diphosphate -> 2-trans,6-trans,10-trans-geranylgeranyl diphosphate(3-) + Diphosphate  (cytoplasm)
   Genes: HMPREF0514_RS06160

4. Farnesyltranstransferase (Trans, Trans, Cis-Geranylgeranyl Diphosphate-Generating), EC 2.5.1.-
   Farnesyl diphosphate + Isopentenyl diphosphate -> Diphosphate + trans,trans,cis-Geranylgeranyl diphosphate  (cytoplasm)
   Genes: HMPREF0514_RS04075

Genes: HMPREF0514_RS04330, HMPREF0514_RS06160, HMPREF0514_RS04075